Xylose degradation

Organism: Vigna radiata
Source: Plant Reactome R-VRA-1119451

Inferred computationally, by protein orthology, from the curated rice pathway; names of forms and residue numbers follow that pathway's proteins.

Part of: Carbohydrate metabolism

Steps in order:

1. Xylose isomerase
Equation: D-xylose => D-xylulose
Compartment: cytosol
Catalysed by: LOC106765461, xylose isomerase activity (EC 5.3.1.5)
Where:
  D-xylose = aldehydo-D-xylose
Next: step 2

2. Xylulokinase
Equation: ATP + D-xylulose => ADP + D-xylulose 5-phosphate + H+
Compartment: cytosol
Catalysed by: LOC106759860, D-xylulokinase activity (EC 2.7.1.17)

Genes (2): LOC106759860, LOC106765461